A KEGG organism pathway
Organism: Heliangelus exortis (tourmaline sunangel)
Projected from a reference pathway through KEGG orthologs, so not all of it need apply to this organism.
Only part of this genome's gene assignments is listed here.

[Reactions]
* beta-Carotene => Retinal. beta-Carotene + Oxygen <=> 2 Retinal (R00032, EC 1.13.11.63). Catalysed by beta-carotene 15,15'-dioxygenase: BCO1 (139801952).
* Retinal => Retinoate. Retinal + NAD+ + H2O <=> Retinoate + NADH + H+ (R02123, EC 1.2.1.36). Catalysed by retinal dehydrogenase: ALDH1A1 (139790315), ALDH1A3 (139800776), ALDH1A2 (139801148).
* Retinoate => all-trans-18-Hydroxyretinoic acid. Retinoate + [Reduced NADPH---hemoprotein reductase] + Oxygen <=> all-trans-18-Hydroxyretinoic acid + [Oxidized NADPH---hemoprotein reductase] + H2O (R08390, EC 1.14.14.-). Catalysed by cytochrome P450 family 26 subfamily B: CYP26B1 (139800306); cytochrome P450 family 26 subfamily C: CYP26C1 (139798275).
* Retinoate => all-trans-4-Hydroxyretinoic acid. Retinoate + [Reduced NADPH---hemoprotein reductase] + Oxygen <=> all-trans-4-Hydroxyretinoic acid + [Oxidized NADPH---hemoprotein reductase] + H2O (R08392, EC 1.14.14.-). Catalysed by cytochrome P450 family 2 subfamily W1: CYP2W1 (139803866); cytochrome P450 family 26 subfamily B: CYP26B1; cytochrome P450 family 26 subfamily C: CYP26C1.
* Retinal => Retinoate. Retinal + Oxygen + H2O <=> Retinoate + Hydrogen peroxide (R02125, EC 1.2.3.1). Catalysed by aldehyde oxidase: AOX1 (139797902).
* 9-cis-Retinal => 9-cis-Retinoic acid. 9-cis-Retinal + Oxygen + H2O <=> 9-cis-Retinoic acid + Hydrogen peroxide (R08384, EC 1.2.3.1). Catalysed by aldehyde oxidase: AOX1.
* 9-cis-Retinal => 9-cis-Retinoic acid. 9-cis-Retinal + NAD+ + H2O <=> 9-cis-Retinoic acid + NADH + H+ (R08385, EC 1.2.1.36). Catalysed by retinal dehydrogenase: ALDH1A1, ALDH1A3, ALDH1A2.
* Retinol <=> Retinal. Retinol + NAD+ <=> Retinal + NADH + H+ (R02124, EC 1.1.1.105). Catalysed by dehydrogenase/reductase SDR family member 7C: DHRS7C (139805406).
* Retinyl ester => Retinol. Retinyl palmitate + H2O <=> Retinol + Hexadecanoic acid (R02368, EC 3.1.1.-). Catalysed by patatin-like phospholipase domain-containing protein 4: PNPLA4 (139797816).
* Retinyl ester => 11-cis-Retinol. Retinyl ester + H2O <=> 11-cis-Retinol + Fatty acid (R08388, EC 3.1.1.64). Catalysed by retinoid isomerohydrolase / lutein isomerase: RPE65 (139798809).

The pathway described above: Retinol metabolism - Heliangelus exortis (tourmaline sunangel)
KEGG pathway hek00830
Class: Metabolism > Metabolism of cofactors and vitamins
